Organism: Holdemania filiformis. Proteins placed by automatic annotation (unreviewed entries).

Sub-pathway: L-histidine from 5-phospho-alpha-D-ribose 1-diphosphate
Step 8 of 9: histidinol-phosphatase (EC 3.1.3.15). Genes: DWY25_10125 (A0A412FZJ2), DWY25_07635 (A0A412G3D6), DWY25_06705 (A0A412G3K9), DWY25_05720 (A0A412G3Y2), DWY25_03440 (A0A412G4U5)
  L-histidinol phosphate + H2O = L-histidinol + phosphate [RHEA:14465]

Pathway: L-histidine biosynthesis (amino-acid biosynthesis) in Holdemania filiformis.
